A KEGG organism pathway
Organism: Pseudooceanicola antarcticus S2H3
Projected from a reference pathway through KEGG orthologs, so not all of it need apply to this organism.
Only part of this genome's gene assignments is listed here.

## Reactions
GTP => 2,5-Diamino-6-(5-phospho-D-ribosylamino)pyrimidin-4(3H)-one. GTP + 4 H2O <=> Formate + 2,5-Diamino-6-(5-phospho-D-ribosylamino)pyrimidin-4(3H)-one + 2 Orthophosphate (R00425, EC 3.5.4.25). Catalysed by 3,4-dihydroxy 2-butanone 4-phosphate synthase / GTP cyclohydrolase II: ribB (PspS2H3_07730).
D-Ribulose 5-phosphate => L-3,4-Dihydroxybutan-2-one 4-phosphate. D-Ribulose 5-phosphate <=> L-3,4-Dihydroxybutan-2-one 4-phosphate + Formate (R07281, EC 4.1.99.12). Catalysed by 3,4-dihydroxy 2-butanone 4-phosphate synthase / GTP cyclohydrolase II: ribB.

Name of this pathway: Riboflavin metabolism - Pseudooceanicola antarcticus S2H3
KEGG pathway panf00740
Class: Metabolism > Metabolism of cofactors and vitamins
